L-serine biosynthesis in Cicer arietinum

Class: Amino-acid biosynthesis. Proteins placed by automatic annotation (unreviewed entries).

Sub-pathway: L-serine from 3-phospho-D-glycerate
Step 1 of 3: phosphoglycerate dehydrogenase (EC 1.1.1.95). Genes: LOC101513477 (A0A1S2XZF3), LOC101506228 (A0A1S2YNP4)
  (2R)-3-phosphoglycerate + NAD(+) = 3-phosphooxypyruvate + NADH + H(+) [RHEA:12641]
Step 2 of 3: phosphoserine transaminase (EC 2.6.1.52). Genes: LOC101514196 (A0A1S2YSZ6), LOC101492152 (A0A1S2YZ73)
  O-phospho-L-serine + 2-oxoglutarate = 3-phosphooxypyruvate + L-glutamate [RHEA:14329]
  4-(phosphooxy)-L-threonine + 2-oxoglutarate = (R)-3-hydroxy-2-oxo-4-phosphooxybutanoate + L-glutamate [RHEA:16573]
